Organism: Zea mays
Source: MapMan bin assignment (MapMan store resource 537)

Genes assigned to this bin (1):
- LOC103645931 (LRR receptor-like serine/threonine-protein kinase FLS2)

MapMan bin: External stimuli response > pathogen > pattern-triggered immunity (PTI) network > bacterial elicitor response > FLS2-BAK1 flagellin receptor complex > flagellin receptor protein kinase component (FLS2)
Identifier: 26.9.1.1.1.1
Parent bin: External stimuli response > pathogen > pattern-triggered immunity (PTI) network > bacterial elicitor response > FLS2-BAK1 flagellin receptor complex
